Coenzyme metabolism > tetrapyrrol biosynthesis > siroheme biosynthesis > uroporphyrinogen III methyltransferase
Chlamydomonas reinhardtii, MapMan bin assignment (PLAZA 5.0)

Identifier: 7.12.3.1
Parent bin: Coenzyme metabolism > tetrapyrrol biosynthesis > siroheme biosynthesis

Genes assigned to this bin (2):
- CHLRE_09g396401v5 (uncharacterized protein)
- CHLRE_12g538650v5 (uncharacterized protein)
